Organism: Arabidopsis thaliana Ler
Source: LerCyc enzyme list, placed on PMN pathways by enzyme name (computationally predicted pathway/genome database)

Reaction steps:
1. S-methyl-5-thio-α-D-ribose 1-phosphate => 5-(methylsulfanyl)-ribulose 1-phosphate (EC 5.3.1.23)
   enzyme: 5-methylthioribose-1-phosphate isomerase, encoded by GENE-AXX17_AT2G04890
2. 5-(methylsulfanyl)-ribulose 1-phosphate => 5-(methylsulfanyl)-2,3-dioxopentyl 1-phosphate + H2O (EC 4.2.1.109)
   enzyme: methylthioribulose-1-phosphate dehydratase, encoded by GENE-AXX17_AT5G52830
3. 5-(methylsulfanyl)-2,3-dioxopentyl 1-phosphate => H+ + 2-hydroxy-5-(methylsulfanyl)-3-oxopent-1-enyl 1-phosphate (EC 5.3.2.5)
   no enzyme is linked to this step in the database
4. 2-hydroxy-5-(methylsulfanyl)-3-oxopent-1-enyl 1-phosphate + H2O => 1,2-dihydroxy-5-(methylsulfanyl)pent-1-en-3-one + phosphate (EC 3.1.3.87)
   no enzyme is linked to this step in the database
5. 1,2-dihydroxy-5-(methylsulfanyl)pent-1-en-3-one + dioxygen => H+ + 4-(methylsulfanyl)-2-oxobutanoate + formate (EC 1.13.11.54)
   enzyme: 1,2-dihydroxy-5-(methylthio)pent-1-en-3-one:oxygen oxidoreductase (formate-forming), encoded by GENE-AXX17_AT2G22230, GENE-AXX17_AT5G41930, GENE-AXX17_AT4G16980, GENE-AXX17_AT4G16990
6. 2-oxoglutaramate + L-methionine <=> L-glutamine + 4-(methylsulfanyl)-2-oxobutanoate (EC 2.6.1)
   enzyme: 2-oxo-4-methylthiobutanoate-glutamine aminotransferase, encoded by GENE-AXX17_AT1G72230
7. 2-oxoglutaramate + H2O => 2-oxoglutarate + ammonium (EC 3.5.1.3, 3.5.1.111)
   no enzyme is linked to this step in the database

Genes (7): GENE-AXX17_AT2G04890, GENE-AXX17_AT5G52830, GENE-AXX17_AT2G22230, GENE-AXX17_AT5G41930, GENE-AXX17_AT4G16980, GENE-AXX17_AT4G16990, GENE-AXX17_AT1G72230

The pathway described above is: S-methyl-5-thio-α-D-ribose 1-phosphate degradation I

Identifier: PWY-4361
Pathway class: S-methyl-5-thio-α-D-ribose 1-phosphate Degradation
Part of: L-methionine salvage cycle II (plants)
Linked pathways: S-methyl-5-thio-α-D-ribose 1-phosphate -> S-methyl-5'-thioadenosine degradation II; L-methionine -> S-adenosyl-L-methionine biosynthesis

Summary (from the reference record of this pathway):
General Background Polyamines, organic molecules with multiple amino groups, are critical for proper regulation of the cell cycle, and are synthesized in large amounts in rapidly growing cells. During polyamine synthesis L-methionine is consumed through the utilization of S-adenosyl-L-methionine (SAM), in a reaction that releases S-methyl-5'-thioadenosine (MTA) (see the pathway spermidine biosynthesis I for an example). MTA is a strong inhibitor of polyamine biosynthesis and transmethylation reactions, and its concentration is tightly regulated. This control is achieved through the methionine salvage I (bacteria and plants) pathway, where MTA is recycled through a series of reactions that convert its 5-methylthio-D-ribose moiety to L-methionine. About This Pathway The methionine salvage pathway is found in a wide variety of organisms, including bacteria, protozoa, plants and mammals. It has been partially characterized for a number of organisms, including rat [PMID 7852397, 7068632, 7007366], plants, yeast [PMID 3906034], bacteria and protozal parasites [PMID 8585735, 11443076]. The best characterized pathway is from the Gram-negative bacterium Klebsiella pneumoniae [PMID 8694776, 11371200, 9880484, 7852397, 8227039]. However, the initial steps of the methionine salvage pathway, between S-methyl-5'-thioadenosine (MTA) and 5-methylthioribulose-1-phosphate (MTRP), are different between microorganisms (such as the bacteria Klebsiella pneumoniae [PMID 8694776] and Bacillus subtilis [PMID 12022921]), protozoa (such as Giardia intestinalis and Plasmodium falciparum [PMID 2854458]) and mammalian cells. This pathway shows the methionine salvage pathway utilized by most bacteria. In all cases, MTRP is subsequently recycled to L-methionine by the same route. This metabolic differences in the first step of the pathway are being exploited for developing new drugs targeted against pathogenic microorganisms that utilize the MTA nucleosidase-MTR kinase pathway [PMID 2854458, 2153115, 1929327]. MTRP is coverted to 5-(methylthio)-2,3-dioxopentyl phosphate by the extraction of a water molecule, and the later is converted to 1,2-dihydroxy-5-(methylthio)pent-1-en-3-one by the enzyme 2,3-diketo-5-methylthiopentyl-1-phosphate enolase, which at least in some strains, such as Bacillus subtilis, is a member of the RubisCO protein family [PMID 17352497]. 1,2-dihydroxy-5-(methylthio)pent-1-en-3-one can be oxidized to 2-oxo-4-methylthiobutanoate (KMTB) non-enzymatically in the presence of air [PMID 7852397]. However, in the cell this reaction is catalyzed by the enzyme acireductone dioxygenase [Ni(II)-requiring] [PMID 11371200, 9880484]. It is yet unknown whether the non-enzymatic reaction occurs in vivo [PMID 7852397]. 1,2-dihydroxy-5-(methylthio)pent-1-en-3-one can also be oxidized to formate and 3-S-methylmercaptopropionate, which is a shunt of the methionine salvage pathway (see methylthiopropionate biosynthesis) [PMID 11371200, 9880484, 7852397]. Interestingly, the two reactions are catalyzed by enzymes that share a common polypeptide sequence and differ only in the metal ion present. The Fe-ARD enzyme catalyzes the conversion to 2-oxo-4-methylthiobutanoate, while the Ni-ARD enzyme produces 3-S-methylmercaptopropionate [PMID 12022880]. The purpose of this off-pathway reaction is yet unknown; it may, however, provide a mechanism for regulating L-methionine levels in vivo [PMID 11371200]. This Pathway in Plants: In plants, this methionine recycling pathway is known as the MTA or Yang Cycle. While studying the production of ethylene in apple fruit tissue, Baur and Yang noted that, although methionine was in quantities sufficient for the production of ethylene only for a few hours, ethylene was being produced for months. Since no volatile sulfur was detected, it was postulated that it was recycled to replenish the methionine pool. It was later shown that the methylthio group of MTA was recycled to methionine via 5'-methylthioribose (MTR) and 5'-methylthioribose-1-phosphate (MTR-1-P). It was initially thought that this methylthio group was transferred to a four carbon acceptor molecule such as homoserine to regenerate methionine. Later studies however showed that in plants, like in yeast cells, rat liver and bacterial extracts, the ribose moiety of MTA was also incorporated into the 2-aminobutyrate moiety of methionine. In animals, MTA is also recycled to methionine but not through the production of MTR. Instead, MTA is phosphorolytically cleaved by MTA phosphorylase (EC 2.4.2.28) to yield MTR-1-P. Although the participation of α-keto-γ-methylthiobutyric acid (KMB) as an intermediate in the Yang Cycle has been demonstrated in avocado extracts, little is known of the exact nature of the intermediates involved in the rest of the cycle. Key Notes on the plant Enzymes: Few enzymes have been characterized in plants for this pathway, and even fewer have been characterized with nucleic and/or protein sequences. The section of the pathway from SAM to MTR is fairly well characterized with enzymes purified from several species: methionine-adenosyltransferases (SAM), ACC synthases, MTA nucleosidases and MTR kinases. The latter part of the pathway, leading to the formation of KMB, has proven elusive. The conversion of KMB to methionine appears to occur rapidly as KMB does not seem to accumulate in plants. Recently, an enzyme from rice catalyzing the Fe2+-acireductone dioxygenase step (EC 1.13.11.54) has been isolated. This enzyme appears to have a preference for Fe2+ rather than Ni2+ suggesting the enzyme might be involved mostly in the methionine salvage I (bacteria and plants) rather than the shunt pathway producing the cytotoxic compound 3-S-methylthiopropionate (methylthiopropionate biosynthesis) [PMID 16297065]. Review: [PMID 19946895]
